Glycerophospholipid metabolism - Maricurvus nonylphenolicus
KEGG pathway mny00564
Organism: Maricurvus nonylphenolicus (Prokaryotes > Bacteria > other Gammaproteobacteria > Maricurvus)
Genes are placed on KEGG's reference pathway by orthology. The organism may not use every step.
Only part of this genome's gene assignments is listed here.
Class: Metabolism > Lipid metabolism

## Phosphatidylethanolamine (PE) biosynthesis, PA => PS => PE (module M00093, complete in this genome)
1) Phosphatidate => CDP-diacylglycerol. CTP + Phosphatidate <=> Diphosphate + CDP-diacylglycerol (R01799, EC 2.7.7.41). Catalysed by phosphatidate cytidylyltransferase: cdsA (R50073_14670).
2) CDP-diacylglycerol => Phosphatidylserine. CDP-diacylglycerol + L-Serine <=> CMP + Phosphatidylserine (R01800, EC 2.7.8.8). Catalysed by CDP-diacylglycerol---serine O-phosphatidyltransferase: pssA (R50073_05390).
3) Phosphatidylserine => Phosphatidylethanolamine. Reaction R02055.

## Further reactions
  2-Acyl-sn-glycero-3-phosphoethanolamine => Phosphatidylethanolamine. Acyl-[acyl-carrier protein] + 2-Acyl-sn-glycero-3-phosphoethanolamine <=> Acyl-carrier protein + Phosphatidylethanolamine (R04864, EC 2.3.1.40). Catalysed by acyl-[acyl-carrier-protein]-phospholipid O-acyltransferase / long-chain-fatty-acid--[acyl-carrier-protein] ligase: R50073_03280.
  CDP-diacylglycerol => Phosphatidylglycerophosphate. CDP-diacylglycerol + sn-Glycerol 3-phosphate <=> CMP + Phosphatidylglycerophosphate (R01801, EC 2.7.8.5). Catalysed by CDP-diacylglycerol---glycerol-3-phosphate 3-phosphatidyltransferase: pgsA (R50073_25210).

## Modules complete in this genome
  Phosphatidylethanolamine (PE) biosynthesis, PA => PS => PE (M00093)
